A KEGG organism pathway
Organism: Sturnira hondurensis (Eukaryotes > Animals > Mammals > Chiroptera)
Derived from the reference map by orthology, which does not show that the pathway is active here.

Interactions and regulation (reference wiring, genes placed by orthology)
* PTCH1 inhibits SMO.
* SMURF1/SMURF2 activates PTCH1.
* STK36 inhibits SUFU.
* GRK4/GRK5/GRK6 activates SMO by phosphorylation.
* PRKACA/PRKACB activates SMO by phosphorylation.
* CSNK1A1 group (CSNK1A1, CSNK1G3, CSNK1G2, CSNK1G1, CSNK1E, 118983065 [CSNK1A]) activates SMO by phosphorylation.

Genes
* GSK3B (118986594): glycogen synthase kinase-3 beta isoform X1 [K03083; EC 2.7.11.26]
* SKP1 (118990085): S-phase kinase-associated protein 1 [K03094]
* CUL1 (118979473): cullin-1 [K03347]
* FBXW11 (118994949): F-box/WD repeat-containing protein 11 isoform X1 [K03362]
* BTRC (118999496): F-box/WD repeat-containing protein 1A isoform X1 [K03362]
* RBX1 (119002280): E3 ubiquitin-protein ligase RBX1 [K03868; EC 2.3.2.32]
* CUL3 (118975435): cullin-3 isoform X1 [K03869]
* PRKACA (118984085): cAMP-dependent protein kinase catalytic subunit alpha [K04345; EC 2.7.11.11]
* PRKACB (118997372): cAMP-dependent protein kinase catalytic subunit beta isoform X1 [K04345; EC 2.7.11.11]
* BMP4 (118992410): bone morphogenetic protein 4 isoform X1 [K04662]
* SMURF1 (118999720): E3 ubiquitin-protein ligase SMURF1 isoform X1 [K04678; EC 2.3.2.26]
* SMURF2 (119003403): E3 ubiquitin-protein ligase SMURF2 isoform X1 [K04678; EC 2.3.2.26]
* PTCH1 (118993710): protein patched homolog 1 isoform X1 [K06225]
* SMO (118989161): smoothened homolog [K06226]
* STK36 (118975276): serine/threonine-protein kinase 36 isoform X1 [K06228; EC 2.7.11.1]
* SUFU (118999468): suppressor of fused homolog isoform X1 [K06229]
* GRK4 (118987574): G protein-coupled receptor kinase 4 isoform X1 [K08291; EC 2.7.11.16]
* GRK5 (118996302): G protein-coupled receptor kinase 5 isoform X1 [K08291; EC 2.7.11.16]
* GRK6 (118999751): G protein-coupled receptor kinase 6 isoform X1 [K08291; EC 2.7.11.16]
* 118983065: casein kinase I-like [K08957; EC 2.7.11.1]
* CSNK1A1 (118986168): casein kinase I isoform X1 [K08957; EC 2.7.11.1]
* CSNK1G3 (118975056): casein kinase I isoform X1 [K08958; EC 2.7.11.1]
* CSNK1G2 (118984437): casein kinase I isoform X1 [K08958; EC 2.7.11.1]
* CSNK1G1 (118992300): casein kinase I [K08958; EC 2.7.11.1]
* CSNK1E (119002257): casein kinase I isoform X1 [K08960; EC 2.7.11.1]
* EN2 (118989643): homeobox protein engrailed [K09319]
* EN1 (118989655): homeobox protein engrailed [K09319]
* SPOPL (118975132): speckle-type POZ protein-like [K10523]
* SPOP (118978223): speckle-type POZ protein [K10523]
* HHAT (118974225): protein-cysteine N-palmitoyltransferase HHAT [K24678; EC 2.3.1.-]
* DISP1 (119003278): protein dispatched 1 [K24680]

The pathway described above: Hedgehog signaling pathway - fly - Sturnira hondurensis
KEGG pathway shon04341
Class: Environmental Information Processing > Signal transduction

Hedgehog (Hh) signaling plays essential roles in embryonic development and adult tissue homeostasis. It is first elucidated by genetic studies in Drosophila and the core of the Hh signaling pathway is conserved in evolution. The Hh signaling components include an important complex composed of Cos2, Fu, SuFu and Ci. In the absence of Hh, Ptc inhibits Smo and the complex promotes the formation of the Ci's repressor form CiR. In the presentation of Hh, binding Hh to Ptc relieves Smo repression, which results in Ci's activation and then the increased transcription of Hh target genes in the nucleus.
